Pathway: Nicotinate and nicotinamide metabolism - Pseudomonas bijieensis
KEGG pathway pbz00760
Organism: Pseudomonas bijieensis (Prokaryotes > Bacteria > other Gammaproteobacteria > Pseudomonas)
Derived from the reference map by orthology, which does not show that the pathway is active here.
Class: Metabolism > Metabolism of cofactors and vitamins

[NAD biosynthesis, aspartate => quinolinate => NAD (module M00115, complete in this genome)]
1) L-Aspartate => Iminoaspartate. L-Aspartate + Oxygen <=> Iminoaspartate + Hydrogen peroxide (R00481, EC 1.4.3.16). Catalysed by L-aspartate oxidase: nadB (GN234_11170).
2) Iminoaspartate => Quinolinate. Quinolinate + 2 H2O + Orthophosphate <=> Iminoaspartate + Glycerone phosphate (R04292, EC 2.5.1.72). Catalysed by quinolinate synthase: nadA (GN234_24850).
3) Quinolinate => Nicotinate D-ribonucleotide. Nicotinate D-ribonucleotide + Diphosphate + CO2 <=> Quinolinate + 5-Phospho-alpha-D-ribose 1-diphosphate (R03348, EC 2.4.2.19). Catalysed by nicotinate-nucleotide pyrophosphorylase (carboxylating): GN234_13925.
4) Nicotinate D-ribonucleotide <=> Deamino-NAD+. ATP + Nicotinate D-ribonucleotide <=> Diphosphate + Deamino-NAD+ (R03005, EC 2.7.7.18). Catalysed by nicotinate-nucleotide adenylyltransferase: GN234_18465, nadD (GN234_22050).
5) Deamino-NAD+ => NAD+. ATP + Deamino-NAD+ + Ammonia <=> AMP + Diphosphate + NAD+ (R00189, EC 6.3.1.5). Catalysed by NAD+ synthase: nadE (GN234_15205), nadE (GN234_18480).

[Further reactions]
  Succinate semialdehyde => Succinate. Succinate semialdehyde + NAD+ + H2O <=> Succinate + NADH + H+ (R00713, EC 1.2.1.16). Catalysed by succinate-semialdehyde dehydrogenase / glutarate-semialdehyde dehydrogenase: GN234_00255, gabD (GN234_17295), GN234_29460.
  Succinate semialdehyde => Succinate. Succinate semialdehyde + NADP+ + H2O <=> Succinate + NADPH + H+ (R00714, EC 1.2.1.16, 1.2.1.79). Catalysed by succinate-semialdehyde dehydrogenase / glutarate-semialdehyde dehydrogenase: GN234_00255, gabD, GN234_29460.
  Nicotinate D-ribonucleotide <=> Nicotinate. Nicotinate D-ribonucleotide + Diphosphate + ADP + Orthophosphate <=> Nicotinate + 5-Phospho-alpha-D-ribose 1-diphosphate + ATP + H2O + H+ (R01724, EC 6.3.4.21). Catalysed by nicotinate phosphoribosyltransferase: pncB (GN234_15200), pncB (GN234_18475).
  Nicotinate D-ribonucleotide => Nicotinate D-ribonucleoside. Nicotinate D-ribonucleotide + H2O <=> Nicotinate D-ribonucleoside + Orthophosphate (R03346, EC 3.1.3.5). Catalysed by 5'-nucleotidase: GN234_09685; 5'/3'-nucleotidase: surE (GN234_12475).
  Deamino-NAD+ => Nicotinate D-ribonucleotide. Deamino-NAD+ + H2O <=> AMP + Nicotinate D-ribonucleotide (R03004, EC 3.6.1.22, 3.6.1.9). Catalysed by NAD+ diphosphatase: nudC (GN234_02235); nucleoside triphosphate diphosphatase: mazG (GN234_25720).
  NAD+ => Nicotinamide. NAD+ + H2O <=> Nicotinamide + ADP-ribose (R00102, EC 3.2.2.5). Catalysed by NAD(P)(+) glycohydrolase toxin Tse6: GN234_18820, GN234_18830.
  Nicotinamide => Nicotinate. Nicotinamide + H2O <=> Nicotinate + Ammonia (R01268, EC 3.5.1.19). Catalysed by nicotinamidase/pyrazinamidase: pncA (GN234_06275), GN234_18470.
  NAD+ => Nicotinamide D-ribonucleotide. NAD+ + H2O <=> AMP + Nicotinamide D-ribonucleotide (R00103, EC 3.6.1.22, 3.6.1.9). Catalysed by NAD+ diphosphatase: nudC; nucleoside triphosphate diphosphatase: mazG.
  Nicotinamide D-ribonucleotide <=> NAD+. ATP + Nicotinamide D-ribonucleotide <=> Diphosphate + NAD+ (R00137, EC 2.7.7.18). Catalysed by nicotinate-nucleotide adenylyltransferase: GN234_18465, nadD.
  NAD+ => NADP+. ATP + NAD+ <=> ADP + NADP+ (R00104, EC 2.7.1.23). Catalysed by NAD+ kinase: GN234_05535.
  NAD+ <=> NADP+. NADPH + NAD+ <=> NADP+ + NADH (R00112, EC 1.6.1.1). Catalysed by NAD(P) transhydrogenase: sthA (GN234_08725).
  NAD+ <=> NADP+. NADPH + NAD+ + H+ <=> NADP+ + NADH + H+ (R13176, EC 7.1.1.1). Catalysed by proton-translocating NAD(P)+ transhydrogenase subunit alpha: GN234_17430, GN234_17435; proton-translocating NAD(P)+ transhydrogenase subunit beta: GN234_17440.
  Nicotinamide D-ribonucleotide => Nicotinate D-ribonucleotide. Nicotinamide D-ribonucleotide + H2O <=> Nicotinate D-ribonucleotide + Ammonia (R02322, EC 3.5.1.42). Catalysed by nicotinamide-nucleotide amidase: GN234_03420, GN234_12315.
  Nicotinamide D-ribonucleotide => Nicotinamide-beta-riboside. Nicotinamide D-ribonucleotide + H2O <=> Nicotinamide-beta-riboside + Orthophosphate (R02323, EC 3.1.3.5). Catalysed by 5'-nucleotidase: GN234_09685; 5'/3'-nucleotidase: surE.

[Modules complete in this genome]
  NAD biosynthesis, aspartate => quinolinate => NAD (M00115)
